Organism: Asparagus officinalis
Source: MapMan bin assignment (PLAZA 5.0)

Genes assigned to this bin (1):
- evm.TU.AsparagusV1_01.444.V1.1

MapMan bin: RNA biosynthesis > transcriptional regulation > bZIP  transcription factor superfamily > transcription factor (DOG)
Identifier: 15.5.4.2
Parent bin: RNA biosynthesis > transcriptional regulation > bZIP  transcription factor superfamily
